A KEGG organism pathway
Organism: Mycolicibacterium insubricum (Prokaryotes > Bacteria > Actinomycetota > Mycolicibacterium)
The steps and any description are KEGG's general ones. This genome's genes are matched to them by orthology.

Reactions:
- 1,3,4,6-Tetrachloro-1,4-cyclohexadiene => 2,4,5-Trichloro-2,5-cyclohexadiene-1-ol. 1,3,4,6-Tetrachloro-1,4-cyclohexadiene + H2O <=> 2,4,5-Trichloro-2,5-cyclohexadiene-1-ol + Hydrochloric acid (R05369, EC 3.8.1.5). Catalysed by haloalkane dehalogenase: dhmA2 (MINS_14370).
- 2,4,5-Trichloro-2,5-cyclohexadiene-1-ol => 2,5-Dichloro-2,5-cyclohexadiene-1,4-diol. 2,4,5-Trichloro-2,5-cyclohexadiene-1-ol + H2O <=> 2,5-Dichloro-2,5-cyclohexadiene-1,4-diol + Hydrochloric acid (R05370, EC 3.8.1.5). Catalysed by haloalkane dehalogenase: dhmA2.
- 2,4-Dichlorophenol => 3,5-Dichlorocatechol. 2,4-Dichlorophenol + Oxygen + NADPH + H+ <=> 3,5-Dichlorocatechol + NADP+ + H2O (R03997, EC 1.14.13.20). Catalysed by 2,4-dichlorophenol 6-monooxygenase: MINS_17270.
- 4-Chlorophenol => 4-Chlorocatechol. 4-Chlorophenol + Oxygen + NADPH + H+ <=> 4-Chlorocatechol + NADP+ + H2O (R05441, EC 1.14.13.20). Catalysed by 2,4-dichlorophenol 6-monooxygenase: MINS_17270.
- beta-1,2,3,4,5,6-Hexachlorocyclohexane => beta-2,3,4,5,6-Pentachlorocyclohexanol. beta-1,2,3,4,5,6-Hexachlorocyclohexane + H2O <=> beta-2,3,4,5,6-Pentachlorocyclohexanol + Hydrochloric acid (R07669, EC 3.8.1.5). Catalysed by haloalkane dehalogenase: dhmA2.
- beta-2,3,4,5,6-Pentachlorocyclohexanol => beta-2,3,5,6-Tetrachloro-1,4-cyclohexanediol. beta-2,3,4,5,6-Pentachlorocyclohexanol + H2O <=> beta-2,3,5,6-Tetrachloro-1,4-cyclohexanediol + Hydrochloric acid (R07670, EC 3.8.1.5). Catalysed by haloalkane dehalogenase: dhmA2.

The pathway described above: Chlorocyclohexane and chlorobenzene degradation - Mycolicibacterium insubricum
KEGG pathway mij00361
Class: Metabolism > Xenobiotics biodegradation and metabolism
